MapMan bin: Nucleotide metabolism > pyrimidines
Species: Secale cereale
Database: MapMan bin assignment (PLAZA 5.0)
Identifier: 6.2
Parent bin: Nucleotide metabolism
Child terms with annotated genes: Nucleotide metabolism > pyrimidines > de novo biosynthesis (16); Nucleotide metabolism > pyrimidines > salvage pathway (4); Nucleotide metabolism > pyrimidines > phosphotransfers (10); Nucleotide metabolism > pyrimidines > catabolism (10)

Nucleotide metabolism > pyrimidines > de novo biosynthesis (16):
GWHGASIY005260 GWHGASIY005460 GWHGASIY010410 GWHGASIY014991 GWHGASIY015191 GWHGASIY015372 GWHGASIY015375 GWHGASIY015785 GWHGASIY024892 GWHGASIY025208 GWHGASIY025601 GWHGASIY034901 GWHGASIY034903 GWHGASIY034911 GWHGASIY034913 GWHGASIY039268

Nucleotide metabolism > pyrimidines > salvage pathway (4):
GWHGASIY003680, GWHGASIY019086, GWHGASIY020045, GWHGASIY027057

Nucleotide metabolism > pyrimidines > phosphotransfers (10):
- GWHGASIY007252
- GWHGASIY007256
- GWHGASIY013094
- GWHGASIY014300
- GWHGASIY021162
- GWHGASIY021163
- GWHGASIY035237
- GWHGASIY041790
- GWHGASIY041795
- GWHGASIY041796

Nucleotide metabolism > pyrimidines > catabolism (10):
GWHGASIY001905, GWHGASIY003880, GWHGASIY015548, GWHGASIY016314, GWHGASIY027051, GWHGASIY028071, GWHGASIY033311, GWHGASIY037382, GWHGASIY037725, GWHGASIY042639
